A KEGG organism pathway
Organism: Aggregatimonas sangjinii (Prokaryotes > Bacteria > Bacteroidota > Aggregatimonas)
Derived from the reference map by orthology, which does not show that the pathway is active here.

Reaction sequence 1
(1) Dimethylallyl diphosphate + Isopentenyl diphosphate => Geranyl diphosphate. Dimethylallyl diphosphate + Isopentenyl diphosphate <=> Diphosphate + Geranyl diphosphate (R01658, EC 2.5.1.1). Catalysed by geranylgeranyl diphosphate synthase, type II: FGM00_16720.
(2) Geranyl diphosphate + Isopentenyl diphosphate => trans,trans-Farnesyl diphosphate. Geranyl diphosphate + Isopentenyl diphosphate <=> Diphosphate + trans,trans-Farnesyl diphosphate (R02003, EC 2.5.1.10). Catalysed by geranylgeranyl diphosphate synthase, type II: FGM00_16720.
(3) trans,trans-Farnesyl diphosphate + Isopentenyl diphosphate => Geranylgeranyl diphosphate. trans,trans-Farnesyl diphosphate + Isopentenyl diphosphate <=> Diphosphate + Geranylgeranyl diphosphate (R02061, EC 2.5.1.29). Catalysed by geranylgeranyl diphosphate synthase, type II: FGM00_16720.

Reaction sequence 2 (genes listed for only part of it)
(1) Acetyl-CoA <=> Acetoacetyl-CoA. 2 Acetyl-CoA <=> CoA + Acetoacetyl-CoA (R00238, EC 2.3.1.9). Catalysed by acetyl-CoA C-acetyltransferase: FGM00_04565.
(2) Acetoacetyl-CoA + Acetyl-CoA => (S)-3-Hydroxy-3-methylglutaryl-CoA. Reaction R01978. No gene is listed for this step.
(3) (S)-3-Hydroxy-3-methylglutaryl-CoA => (R)-Mevalonate. Reaction R02082. No gene is listed for this step.
(4) (R)-Mevalonate => (R)-5-Phosphomevalonate. ATP + (R)-Mevalonate <=> ADP + (R)-5-Phosphomevalonate (R02245, EC 2.7.1.36). Catalysed by mevalonate kinase: FGM00_00405.
(5) (R)-5-Phosphomevalonate => (R)-5-Diphosphomevalonate. Reaction R03245. No gene is listed for this step.
(6) (R)-5-Diphosphomevalonate => Isopentenyl diphosphate. ATP + (R)-5-Diphosphomevalonate <=> ADP + Orthophosphate + Isopentenyl diphosphate + CO2 (R01121, EC 4.1.1.33). Catalysed by diphosphomevalonate decarboxylase: FGM00_00395.
(7) Isopentenyl diphosphate <=> Dimethylallyl diphosphate (R01123, EC 5.3.3.2). Catalysed by isopentenyl-diphosphate Delta-isomerase: FGM00_03635.

Further reactions
(S)-3-Hydroxy-3-methylglutaryl-CoA <=> (R)-Mevalonate. (R)-Mevalonate + CoA + 2 NAD+ <=> (S)-3-Hydroxy-3-methylglutaryl-CoA + 2 NADH + 2 H+ (R02081, EC 1.1.1.88). Catalysed by hydroxymethylglutaryl-CoA reductase: FGM00_00745.
D-Glyceraldehyde 3-phosphate + Pyruvate <=> 1-Deoxy-D-xylulose 5-phosphate. Pyruvate + D-Glyceraldehyde 3-phosphate <=> 1-Deoxy-D-xylulose 5-phosphate + CO2 (R05636, EC 2.2.1.7). Catalysed by 1-deoxy-D-xylulose-5-phosphate synthase: FGM00_16505.
trans,trans-Farnesyl diphosphate => di-trans,poly-cis-Undecaprenyl diphosphate. trans,trans-Farnesyl diphosphate + 8 Isopentenyl diphosphate <=> di-trans,poly-cis-Undecaprenyl diphosphate + 8 Diphosphate (R06447, EC 2.5.1.31). Catalysed by undecaprenyl diphosphate synthase: FGM00_13765.
trans,trans-Farnesyl diphosphate => all-trans-Octaprenyl diphosphate. trans,trans-Farnesyl diphosphate + 5 Isopentenyl diphosphate <=> all-trans-Octaprenyl diphosphate + 5 Diphosphate (R09248, EC 2.5.1.90). Catalysed by octaprenyl-diphosphate synthase: FGM00_02420.

This pathway is Terpenoid backbone biosynthesis - Aggregatimonas sangjinii.
KEGG pathway asag00900
Class: Metabolism > Metabolism of terpenoids and polyketides

Modules complete in this genome
C10-C20 isoprenoid biosynthesis, bacteria (M00364)
